Heme O biosynthesis in Shewanella bicestrii

Class: Porphyrin-containing compound metabolism. Proteins placed by automatic annotation (unreviewed entries).

Sub-pathway: heme O from protoheme
Step 1 of 1: heme o synthase (EC 2.5.1.141). Genes: cyoE (CF168_20180, A0A220US63), cyoE (CF168_20355, A0A220USS3)
  heme b + (2E,6E)-farnesyl diphosphate + H2O = Fe(II)-heme o + diphosphate [RHEA:28070]
